BIOMASS (hanpo-GEM): Longevity regulating pathway - multiple species
Organism: Ogataea polymorpha
5 reactions and 7 genes.

1. adenylate cyclase (r_0147), EC 4.6.1.1
   ATP => 3',5'-cyclic AMP + diphosphate  (cytoplasm)
   Genes: Hanpo2_101505
   Note: Included by getModelFromHomology

2. catalase (r_0255), EC 1.11.1.6
   2 hydrogen peroxide => 2 H2O + oxygen  (cytoplasm)
   Genes: Hanpo2_95533
   Note: Included by getModelFromHomology

3. catalase (r_0256), EC 1.11.1.6
   2 hydrogen peroxide => 2 H2O + oxygen  (peroxisome)
   Genes: Hanpo2_95533
   Note: Included by getModelFromHomology

4. NAD nucleosidase nuclear (r_0767), EC 3.5.1.-
   H2O + NAD => ADP-ribose + H+ + nicotinamide  (nucleus)
   Genes: Hanpo2_16871 or Hanpo2_43625 or Hanpo2_17540 or Hanpo2_39664 or Hanpo2_16871 or Hanpo2_43625 or Hanpo2_17540 or Hanpo2_43625
   Note: Included by getModelFromHomology

5. nicotinamidase (r_0781), EC 3.5.1.19
   H2O + nicotinamide => ammonium + nicotinate  (cytoplasm)
   Genes: Hanpo2_98306
   Note: Included by getModelFromHomology

Genes: Hanpo2_101505, Hanpo2_95533, Hanpo2_16871, Hanpo2_43625, Hanpo2_17540, Hanpo2_39664, Hanpo2_98306